Protein homeostasis > ubiquitin-proteasome system > ubiquitin-fold protein conjugation > Cullin-based ubiquitylation complexes > CUL3-BTB E3 ubiquitin ligase complexes > BTB/POZ substrate adaptor activities
Cardamine hirsuta, MapMan bin assignment (PLAZA 5.0)

Identifier: 19.2.2.8.2.2
Parent bin: Protein homeostasis > ubiquitin-proteasome system > ubiquitin-fold protein conjugation > Cullin-based ubiquitylation complexes > CUL3-BTB E3 ubiquitin ligase complexes
Child terms with annotated genes: Protein homeostasis > ubiquitin-proteasome system > ubiquitin-fold protein conjugation > Cullin-based ubiquitylation complexes > CUL3-BTB E3 ubiquitin ligase complexes > BTB/POZ substrate adaptor activities > substrate adaptor (DOT3) (1); Protein homeostasis > ubiquitin-proteasome system > ubiquitin-fold protein conjugation > Cullin-based ubiquitylation complexes > CUL3-BTB E3 ubiquitin ligase complexes > BTB/POZ substrate adaptor activities > substrate adaptor (SETH6) (1); Protein homeostasis > ubiquitin-proteasome system > ubiquitin-fold protein conjugation > Cullin-based ubiquitylation complexes > CUL3-BTB E3 ubiquitin ligase complexes > BTB/POZ substrate adaptor activities > substate adaptor (LRB) (3); Protein homeostasis > ubiquitin-proteasome system > ubiquitin-fold protein conjugation > Cullin-based ubiquitylation complexes > CUL3-BTB E3 ubiquitin ligase complexes > BTB/POZ substrate adaptor activities > substate adaptor (FBL) (1); Protein homeostasis > ubiquitin-proteasome system > ubiquitin-fold protein conjugation > Cullin-based ubiquitylation complexes > CUL3-BTB E3 ubiquitin ligase complexes > BTB/POZ substrate adaptor activities > substate adaptor (BT) (5); Protein homeostasis > ubiquitin-proteasome system > ubiquitin-fold protein conjugation > Cullin-based ubiquitylation complexes > CUL3-BTB E3 ubiquitin ligase complexes > BTB/POZ substrate adaptor activities > substate adaptor (BPH1) (2); Protein homeostasis > ubiquitin-proteasome system > ubiquitin-fold protein conjugation > Cullin-based ubiquitylation complexes > CUL3-BTB E3 ubiquitin ligase complexes > BTB/POZ substrate adaptor activities > substrate adaptor (BPM) (4); Protein homeostasis > ubiquitin-proteasome system > ubiquitin-fold protein conjugation > Cullin-based ubiquitylation complexes > CUL3-BTB E3 ubiquitin ligase complexes > BTB/POZ substrate adaptor activities > substrate adaptor (AHT) (9); Protein homeostasis > ubiquitin-proteasome system > ubiquitin-fold protein conjugation > Cullin-based ubiquitylation complexes > CUL3-BTB E3 ubiquitin ligase complexes > BTB/POZ substrate adaptor activities > substrate adaptor (NPY) (4); Protein homeostasis > ubiquitin-proteasome system > ubiquitin-fold protein conjugation > Cullin-based ubiquitylation complexes > CUL3-BTB E3 ubiquitin ligase complexes > BTB/POZ substrate adaptor activities > substrate adaptor (NCL/NCH) (2)

Protein homeostasis > ubiquitin-proteasome system > ubiquitin-fold protein conjugation > Cullin-based ubiquitylation complexes > CUL3-BTB E3 ubiquitin ligase complexes > BTB/POZ substrate adaptor activities > substrate adaptor (DOT3) (1):
CARHR182940

Protein homeostasis > ubiquitin-proteasome system > ubiquitin-fold protein conjugation > Cullin-based ubiquitylation complexes > CUL3-BTB E3 ubiquitin ligase complexes > BTB/POZ substrate adaptor activities > substrate adaptor (SETH6) (1):
- CARHR002350

Protein homeostasis > ubiquitin-proteasome system > ubiquitin-fold protein conjugation > Cullin-based ubiquitylation complexes > CUL3-BTB E3 ubiquitin ligase complexes > BTB/POZ substrate adaptor activities > substate adaptor (LRB) (3):
- CARHR141530
- CARHR171910
- CARHR249120

Protein homeostasis > ubiquitin-proteasome system > ubiquitin-fold protein conjugation > Cullin-based ubiquitylation complexes > CUL3-BTB E3 ubiquitin ligase complexes > BTB/POZ substrate adaptor activities > substate adaptor (FBL) (1):
- CARHR130670

Protein homeostasis > ubiquitin-proteasome system > ubiquitin-fold protein conjugation > Cullin-based ubiquitylation complexes > CUL3-BTB E3 ubiquitin ligase complexes > BTB/POZ substrate adaptor activities > substate adaptor (BT) (5):
- CARHR277000
- CARHR005210
- CARHR246000
- CARHR280110
- CARHR157140

Protein homeostasis > ubiquitin-proteasome system > ubiquitin-fold protein conjugation > Cullin-based ubiquitylation complexes > CUL3-BTB E3 ubiquitin ligase complexes > BTB/POZ substrate adaptor activities > substate adaptor (BPH1) (2):
CARHR095370, CARHR040340

Protein homeostasis > ubiquitin-proteasome system > ubiquitin-fold protein conjugation > Cullin-based ubiquitylation complexes > CUL3-BTB E3 ubiquitin ligase complexes > BTB/POZ substrate adaptor activities > substrate adaptor (BPM) (4):
CARHR077790, CARHR080710, CARHR191840, CARHR194000

Protein homeostasis > ubiquitin-proteasome system > ubiquitin-fold protein conjugation > Cullin-based ubiquitylation complexes > CUL3-BTB E3 ubiquitin ligase complexes > BTB/POZ substrate adaptor activities > substrate adaptor (AHT) (9):
- CARHR166380
- CARHR000710
- CARHR045440
- CARHR253260
- CARHR166390
- CARHR253390
- CARHR022160
- CARHR259500
- CARHR135560

Protein homeostasis > ubiquitin-proteasome system > ubiquitin-fold protein conjugation > Cullin-based ubiquitylation complexes > CUL3-BTB E3 ubiquitin ligase complexes > BTB/POZ substrate adaptor activities > substrate adaptor (NPY) (4):
CARHR239740, CARHR245980, CARHR280150, CARHR284790

Protein homeostasis > ubiquitin-proteasome system > ubiquitin-fold protein conjugation > Cullin-based ubiquitylation complexes > CUL3-BTB E3 ubiquitin ligase complexes > BTB/POZ substrate adaptor activities > substrate adaptor (NCL/NCH) (2):
CARHR159050, CARHR280220
